Organism: Lupinus albus
Source: MapMan bin assignment (PLAZA 5.0)

Genes assigned to this bin (8):
Lalb_Chr03g0034071, Lalb_Chr14g0372101, Lalb_Chr25g0283091, Lalb_Chr25g0283071, Lalb_Chr02g0156391, Lalb_Chr20g0108021, Lalb_Chr25g0283081, Lalb_Chr24g0397101

MapMan bin: Nutrient uptake > metal homeostasis > iron > long-distance iron transport > ferric-citrate complex transporter (FRD)
Identifier: 25.4.2.5.1
Parent bin: Nutrient uptake > metal homeostasis > iron > long-distance iron transport
